CDP-diacylglycerol biosynthesis in Mycolicibacterium vulneris

Class: Phospholipid metabolism. Proteins placed by automatic annotation (unreviewed entries).

Sub-pathway: CDP-diacylglycerol from sn-glycerol 3-phosphate
Step 3 of 3: phosphatidate cytidylyltransferase (EC 2.7.7.41). Genes: B8W69_24085 (A0A1X2KNT5)
  a 1,2-diacyl-sn-glycero-3-phosphate + CTP + H(+) = a CDP-1,2-diacyl-sn-glycerol + diphosphate [RHEA:16229]
